Organism: Salinicoccus sediminis. Proteins placed by automatic annotation (unreviewed entries).

Member: N-acetylmuramic acid 6-phosphate etherase (EC 4.2.1.126). Genes: murQ (WN59_05315, A0A0M2SQ27)
  N-acetyl-D-muramate 6-phosphate + H2O = N-acetyl-D-glucosamine 6-phosphate + (R)-lactate [RHEA:26410]

Pathway: N-acetylmuramate degradation (amino-sugar metabolism) in Salinicoccus sediminis.
